Proline degradation in Picosynechococcus sp. PCC 7002

Genome GCF_000019485.1 (Cyanobacteriota); 2 of 2 orthologous groups present.

- AdhE, Succinate-semialdehyde dehydrogenase (COG1012; EC 1.2.1.16): SYNPCC7002_RS05340 (WP_049761572.1, 1010 aa), SYNPCC7002_RS13695 (WP_012308363.1, 454 aa)
- PutA, Proline dehydrogenase (COG0506; EC 1.5.5.2): SYNPCC7002_RS05340 (WP_049761572.1, 1010 aa)
